Proline biosynthesis in Pseudoleptotrichia goodfellowii JCM16774

Genome GCF_007990505.1 (Fusobacteriota); 3 of 4 orthologous groups present.

- ProB, Glutamate 5-kinase (COG0263; EC 2.7.2.11): FVE72_RS09595 (WP_026738163.1, 382 aa)
- ProA, Gamma-glutamyl phosphate reductase (COG0014; EC 1.2.1.41): FVE72_RS09580 (WP_026738160.1, 418 aa)
- ProC, Pyrroline-5-carboxylate reductase (COG0345; EC 1.5.1.2): FVE72_RS09575 (WP_036056205.1, 268 aa)
Not found in this genome: OCDMu (COG2423)
